# Pelagibacter phage HTVC008M

Carbohydrate-active enzymes of this genome, by CAZy family (locus or protein name [GenBank protein]).
Taxonomy ID: 1283076
Lineage: Viruses; Duplodnaviria; Heunggongvirae; Uroviricota; Caudoviricetes; Pantevenvirales; Kyanoviridae; unclassified Kyanoviridae
Glycoside Hydrolases (GH) in 2 proteins

GH73
  ORF [AGE60521.1]
GH108
  ORF [AGE60526.1]